A KEGG organism pathway
Organism: Ramlibacter tataouinensis (Prokaryotes > Bacteria > Betaproteobacteria > Ramlibacter)
Derived from the reference map by orthology, which does not show that the pathway is active here.

## Reactions
L-Glutamate => L-Glutamyl 5-phosphate. ATP + L-Glutamate <=> ADP + L-Glutamyl 5-phosphate (R00239, EC 2.7.2.11). Catalysed by glutamate 5-kinase: proB (Rta_29090).
L-Glutamyl 5-phosphate => L-Glutamate 5-semialdehyde. L-Glutamate 5-semialdehyde + Orthophosphate + NADP+ <=> L-Glutamyl 5-phosphate + NADPH + H+ (R03313, EC 1.2.1.41). Catalysed by glutamate-5-semialdehyde dehydrogenase: proA (Rta_02370).

The pathway described above: Carbapenem biosynthesis - Ramlibacter tataouinensis
KEGG pathway rta00332
Class: Metabolism > Biosynthesis of other secondary metabolites

Carbapenems are broad-spectrum beta-lactam antibiotics, which are often considered as the antibiotics of last resort. A naturally occurring carbapenem, thienamycin, was first discovered in Streptomyces cattleya. This diagram shows how a simple carbapenem, carbapenem-3-carboxylate, is synthesized from malonyl-CoA and pyrroline-5-carboxylate. For structurally complex carbapenems, such as thienamycin, olivanic acid, epi-thienamycin and carbapenems of the OA-6129 group, uncertainty remains about the mechanism and timing for the inversion of the C-5 carbapenam bridgehead, the desaturation of the C-2/C-3 bond and the attachment of the C-2 and C-6 side chains.
